Metabolic network rhea_KORVE of Koribacter versatilis (strain Ellin345): one group of reactions.

- glutaminase: L-glutamine + H2O <=> NH4(+) + L-glutamate [generic compartment 1]. Genes: Acid345_1871 or Acid345_2235 or Acid345_3670
- dCTP deaminase: H(+) + dCTP + H2O <=> dUTP + NH4(+) [generic compartment 1]. Genes: Acid345_1186
- protein-glutamine glutaminase: L-glutaminyl-[protein] + H2O <=> L-glutamyl-[protein] + NH4(+) [generic compartment 1]. Genes: Acid345_1528 or Acid345_1770
- methenyltetrahydrofolate cyclohydrolase: (6R)-10-formyltetrahydrofolate + H(+) <=> (6R)-5,10-methenyltetrahydrofolate + H2O [generic compartment 1]. Genes: Acid345_4424

Group: Hydrolases: acting on carbon-nitrogen bonds, other than peptide bonds (EC 3.5)
